EMBL GEMs Quasibacillus thermotolerans SGZ 8: Glutamate metabolism
Organism: Quasibacillus thermotolerans SGZ 8
5 reactions and 7 genes.
The model file names no subsystems; reactions are grouped by the subsystem or pathway that their identifiers have in BiGG, VMH, KEGG or MetaCyc, so a group may be only a fragment of its pathway.

1. Glutamine synthetase, EC 6.3.1.2
   ATP + L-Glutamate + Ammonium => ADP + L-Glutamine + H+ + Phosphate  (cytosol)
   Genes: WP_039232500.1 or WP_039237686.1

2. Glutaminase, EC 6.3.5.5
   L-Glutamine + H2O => L-Glutamate + Ammonium  (cytosol)
   Genes: WP_039233355.1

3. Glutamate dehydrogenase  NAD, EC 1.4.1.4
   L-Glutamate + H2O + NAD+ => 2-Oxoglutarate + H+ + NADH + Ammonium  (cytosol)
   Genes: WP_039235068.1

4. Glutamate dehydrogenase (NADP), EC 1.4.1.4
   L-Glutamate + H2O + NADP+ <=> 2-Oxoglutarate + H+ + NADPH + Ammonium  (cytosol)
   Genes: WP_039231091.1

5. Glutamate synthase (NADPH), EC 1.4.1.13
   2-Oxoglutarate + L-Glutamine + H+ + NADPH => 2 L-Glutamate + NADP+  (cytosol)
   Genes: WP_039237684.1 and WP_039237685.1